Organism: Podospora anserina S mat+. Proteins placed by automatic annotation (unreviewed entries).

Member: glycogen(starch) synthase (EC 2.4.1.11). Genes: B2B7J2
  [(1->4)-alpha-D-glucosyl](n) + UDP-alpha-D-glucose = [(1->4)-alpha-D-glucosyl](n+1) + UDP + H(+) [RHEA:18549]
Other members. Genes: B2B255

Pathway: glycogen biosynthesis (glycan biosynthesis) in Podospora anserina S mat+.
